A KEGG organism pathway
Organism: Caproiciproducens sp. NJN-50 (Prokaryotes > Bacteria > Clostridia > Caproiciproducens)
Genes are placed on KEGG's reference pathway by orthology. The organism may not use every step.
Only part of this genome's gene assignments is listed here.

Reactions:
  L-Leucine <=> 4-Methyl-2-oxopentanoate. L-Leucine + 2-Oxoglutarate <=> 4-Methyl-2-oxopentanoate + L-Glutamate (R01090, EC 2.6.1.42). Catalysed by branched-chain amino acid aminotransferase: EQM14_07395.
  Enzyme N6-(dihydrolipoyl)lysine => Enzyme N6-(lipoyl)lysine. Enzyme N6-(dihydrolipoyl)lysine + NAD+ <=> Enzyme N6-(lipoyl)lysine + NADH + H+ (R07618, EC 1.8.1.4). Catalysed by dihydrolipoyl dehydrogenase: lpdA (EQM14_04875).
  3-Methylbutanoyl-CoA => 3-Methylcrotonyl-CoA. 3-Methylbutanoyl-CoA + FAD <=> 3-Methylcrotonyl-CoA + FADH2 (R04095, EC 1.3.8.7). Catalysed by acyl-CoA dehydrogenase: EQM14_02310, EQM14_04520, EQM14_09405.
  (S)-2-Methylbutanoyl-CoA => 2-Methylbut-2-enoyl-CoA. (S)-2-Methylbutanoyl-CoA + Acceptor <=> 2-Methylbut-2-enoyl-CoA + Reduced acceptor (R03172, EC 1.3.8.1, 1.3.8.7). Catalysed by butyryl-CoA dehydrogenase: EQM14_06435; acyl-CoA dehydrogenase: EQM14_02310, EQM14_04520, EQM14_09405.
  Acetyl-CoA <=> Acetoacetyl-CoA. 2 Acetyl-CoA <=> CoA + Acetoacetyl-CoA (R00238, EC 2.3.1.9). Catalysed by acetyl-CoA C-acetyltransferase: EQM14_03075, EQM14_06420, EQM14_12285.
  2-Methylpropanoyl-CoA => 2-Methylprop-2-enoyl-CoA. 2-Methylpropanoyl-CoA + Acceptor <=> 2-Methylprop-2-enoyl-CoA + Reduced acceptor (R02661, EC 1.3.8.1, 1.3.8.7). Catalysed by butyryl-CoA dehydrogenase: EQM14_06435; acyl-CoA dehydrogenase: EQM14_02310, EQM14_04520, EQM14_09405.
  (S)-Methylmalonate semialdehyde => Methylmalonate. (S)-Methylmalonate semialdehyde + NAD+ + H2O <=> Methylmalonate + NADH + H+ (R03869, EC 1.2.1.3). Catalysed by aldehyde dehydrogenase (NAD+): EQM14_03370, EQM14_09465.
  L-Valine <=> 3-Methyl-2-oxobutanoic acid. L-Valine + 2-Oxoglutarate <=> 3-Methyl-2-oxobutanoic acid + L-Glutamate (R01214, EC 2.6.1.42). Catalysed by branched-chain amino acid aminotransferase: EQM14_07395.
  2-Methyl-3-oxopropanoate => Propanoyl-CoA. 2-Methyl-3-oxopropanoate + CoA + NAD+ <=> Propanoyl-CoA + CO2 + NADH + H+ (R00922, EC 1.2.1.27). Catalysed by malonate-semialdehyde dehydrogenase (acetylating) / methylmalonate-semialdehyde dehydrogenase: EQM14_04645.
  L-Isoleucine <=> (S)-3-Methyl-2-oxopentanoic acid. L-Isoleucine + 2-Oxoglutarate <=> (S)-3-Methyl-2-oxopentanoic acid + L-Glutamate (R02199, EC 2.6.1.42). Catalysed by branched-chain amino acid aminotransferase: EQM14_07395.

The pathway described above: Valine, leucine and isoleucine degradation - Caproiciproducens sp. NJN-50
KEGG pathway capr00280
Class: Metabolism > Amino acid metabolism
